Vesicle trafficking > ER export trafficking > Coat protein II (COPII) coatomer machinery > coat protein complex > Sec23/24 cargo adaptor subcomplex
Phyllostachys edulis, MapMan bin assignment (PLAZA 5.0)

Identifier: 22.1.1.1.3
Parent bin: Vesicle trafficking > ER export trafficking > Coat protein II (COPII) coatomer machinery > coat protein complex
Child terms with annotated genes: Vesicle trafficking > ER export trafficking > Coat protein II (COPII) coatomer machinery > coat protein complex > Sec23/24 cargo adaptor subcomplex > component Sec23 (7); Vesicle trafficking > ER export trafficking > Coat protein II (COPII) coatomer machinery > coat protein complex > Sec23/24 cargo adaptor subcomplex > component Sec24 (5)

Vesicle trafficking > ER export trafficking > Coat protein II (COPII) coatomer machinery > coat protein complex > Sec23/24 cargo adaptor subcomplex > component Sec23 (7):
PH02Gene28602, PH02Gene11505, PH02Gene01313, PH02Gene19268, PH02Gene14059, PH02Gene23498, PH02Gene38760

Vesicle trafficking > ER export trafficking > Coat protein II (COPII) coatomer machinery > coat protein complex > Sec23/24 cargo adaptor subcomplex > component Sec24 (5):
- PH02Gene22509
- PH02Gene30197
- PH02Gene38014
- PH02Gene32131
- PH02Gene42951
